Pathway: Riboflavin metabolism - Polynucleobacter sp. SHI2
KEGG pathway poly00740
Organism: Polynucleobacter sp. SHI2 (Prokaryotes > Bacteria > Betaproteobacteria > Polynucleobacter)
Genes are placed on KEGG's reference pathway by orthology. The organism may not use every step.
Class: Metabolism > Metabolism of cofactors and vitamins

## Riboflavin biosynthesis, plants and bacteria, GTP => riboflavin/FMN/FAD (module M00125, partly present)
(1) GTP => 2,5-Diamino-6-(5-phospho-D-ribosylamino)pyrimidin-4(3H)-one. GTP + 4 H2O <=> Formate + 2,5-Diamino-6-(5-phospho-D-ribosylamino)pyrimidin-4(3H)-one + 2 Orthophosphate (R00425, EC 3.5.4.25). Catalysed by GTP cyclohydrolase II: PSHI2_05130; 3,4-dihydroxy 2-butanone 4-phosphate synthase / GTP cyclohydrolase II: ribBA (PSHI2_03230).
(2) 2,5-Diamino-6-(5-phospho-D-ribosylamino)pyrimidin-4(3H)-one => 5-Amino-6-(5'-phosphoribosylamino)uracil. 2,5-Diamino-6-(5-phospho-D-ribosylamino)pyrimidin-4(3H)-one + H2O <=> 5-Amino-6-(5'-phosphoribosylamino)uracil + Ammonia (R03459, EC 3.5.4.26). Catalysed by diaminohydroxyphosphoribosylaminopyrimidine deaminase / 5-amino-6-(5-phosphoribosylamino)uracil reductase: ribD (PSHI2_03250).
(3) 5-Amino-6-(5'-phosphoribosylamino)uracil => 5-Amino-6-(5'-phospho-D-ribitylamino)uracil. 5-Amino-6-(5'-phospho-D-ribitylamino)uracil + NADP+ <=> 5-Amino-6-(5'-phosphoribosylamino)uracil + NADPH + H+ (R03458, EC 1.1.1.193). Catalysed by diaminohydroxyphosphoribosylaminopyrimidine deaminase / 5-amino-6-(5-phosphoribosylamino)uracil reductase: ribD.
(4) 5-Amino-6-(5'-phospho-D-ribitylamino)uracil => 5-Amino-6-(1-D-ribitylamino)uracil. Reaction R07280. No gene is listed for this step.
(5) New starting compound: D-Ribulose 5-phosphate => L-3,4-Dihydroxybutan-2-one 4-phosphate. D-Ribulose 5-phosphate <=> L-3,4-Dihydroxybutan-2-one 4-phosphate + Formate (R07281, EC 4.1.99.12). Catalysed by 3,4-dihydroxy 2-butanone 4-phosphate synthase / GTP cyclohydrolase II: ribBA.
(6) 5-Amino-6-(1-D-ribitylamino)uracil + L-3,4-Dihydroxybutan-2-one 4-phosphate => 6,7-Dimethyl-8-(D-ribityl)lumazine. 5-Amino-6-(1-D-ribitylamino)uracil + L-3,4-Dihydroxybutan-2-one 4-phosphate <=> 6,7-Dimethyl-8-(D-ribityl)lumazine + 2 H2O + Orthophosphate (R04457, EC 2.5.1.78). Catalysed by 6,7-dimethyl-8-ribityllumazine synthase: ribH (PSHI2_03220).
(7) 6,7-Dimethyl-8-(D-ribityl)lumazine => Riboflavin. 2 6,7-Dimethyl-8-(D-ribityl)lumazine <=> Riboflavin + 5-Amino-6-(1-D-ribitylamino)uracil (R00066, EC 2.5.1.9). Catalysed by riboflavin synthase: ribE (PSHI2_03240).
(8) Riboflavin => FMN. ATP + Riboflavin <=> ADP + FMN (R00549, EC 2.7.1.26). Catalysed by riboflavin kinase / FMN adenylyltransferase: PSHI2_20060.
(9) FMN => FAD. ATP + FMN <=> Diphosphate + FAD (R00161, EC 2.7.7.2). Catalysed by riboflavin kinase / FMN adenylyltransferase: PSHI2_20060.

## Further reactions
  Dimethylallyl phosphate + Reduced FMN => Prenylated FMNH2. Dimethylallyl phosphate + Reduced FMN <=> Prenylated FMNH2 + Orthophosphate (R11225, EC 2.5.1.129). Catalysed by flavin prenyltransferase: ubiX (PSHI2_13790).
  Dimethylallyl diphosphate => Dimethylallyl phosphate. Dimethylallyl diphosphate + H2O <=> Dimethylallyl phosphate + Orthophosphate (R12896, EC 3.6.1.-). Catalysed by ADP-ribose diphosphatase: PSHI2_06590.
